Lus10019376.g targets
Linum usitatissimum, PlantRegMap

Method: promoter motif matches that lie in conserved elements or pass the FunTFBS conservation filter

Targets with a functional binding site (FunTFBS) (9):
Lus10010107.g, Lus10010260.g, Lus10012275.g, Lus10024706.g, Lus10025311.g, Lus10030336.g, Lus10033807.g, Lus10035812.g, Lus10038043.g
